Pyruvate metabolism - Nakamurella multipartita
KEGG pathway nml00620
Organism: Nakamurella multipartita (Prokaryotes > Bacteria > Actinomycetota > Nakamurella)
The steps and any description are KEGG's general ones. This genome's genes are matched to them by orthology.
Class: Metabolism > Carbohydrate metabolism

Pyruvate oxidation, pyruvate => acetyl-CoA (module M00307, complete in this genome)
1. Pyruvate + Thiamin diphosphate => 2-(alpha-Hydroxyethyl)thiamine diphosphate. Pyruvate + Thiamin diphosphate <=> 2-(alpha-Hydroxyethyl)thiamine diphosphate + CO2 (R00014, EC 1.2.4.1). Catalysed by pyruvate dehydrogenase E1 component: Namu_2054.
2. 2-(alpha-Hydroxyethyl)thiamine diphosphate + Enzyme N6-(lipoyl)lysine <=> [Dihydrolipoyllysine-residue acetyltransferase] S-acetyldihydrolipoyllysine + Thiamin diphosphate (R03270, EC 1.2.4.1). Catalysed by pyruvate dehydrogenase E1 component: Namu_2054.
3. [Dihydrolipoyllysine-residue acetyltransferase] S-acetyldihydrolipoyllysine <=> Acetyl-CoA + Enzyme N6-(dihydrolipoyl)lysine. Acetyl-CoA + Enzyme N6-(dihydrolipoyl)lysine <=> CoA + [Dihydrolipoyllysine-residue acetyltransferase] S-acetyldihydrolipoyllysine (R02569, EC 2.3.1.12). Catalysed by pyruvate dehydrogenase E2 component (dihydrolipoyllysine-residue acetyltransferase): Namu_1087, Namu_1864, Namu_2115, Namu_3320, Namu_3439, Namu_4107.
  Alternative to steps 1-3: Pyruvate => Acetyl-CoA. Pyruvate + CoA + NAD+ <=> Acetyl-CoA + CO2 + NADH + H+ (R00209, EC 1.2.1.104). Catalysed by pyruvate dehydrogenase E1 component: Namu_2054; dihydrolipoyl dehydrogenase: Namu_1865, Namu_4108; pyruvate dehydrogenase E2 component (dihydrolipoyllysine-residue acetyltransferase): Namu_1087, Namu_1864, Namu_2115, Namu_3320, Namu_3439, Namu_4107. Alternatively: 2 Reduced ferredoxin + Acetyl-CoA + CO2 + 2 H+ <=> 2 Oxidized ferredoxin + Pyruvate + CoA (R01196, EC 1.2.7.11). Catalysed by 2-oxoglutarate/2-oxoacid ferredoxin oxidoreductase subunit alpha: Namu_5378; 2-oxoglutarate/2-oxoacid ferredoxin oxidoreductase subunit beta: Namu_5377.
4. Enzyme N6-(dihydrolipoyl)lysine <=> Enzyme N6-(lipoyl)lysine. Enzyme N6-(dihydrolipoyl)lysine + NAD+ <=> Enzyme N6-(lipoyl)lysine + NADH + H+ (R07618, EC 1.8.1.4). Catalysed by dihydrolipoyl dehydrogenase: Namu_1865, Namu_4108.

Phosphate acetyltransferase-acetate kinase pathway, acetyl-CoA => acetate (module M00579, complete in this genome)
1. Acetyl-CoA <=> Acetyl phosphate. Acetyl-CoA + Orthophosphate <=> CoA + Acetyl phosphate (R00230, EC 2.3.1.8). Catalysed by phosphate acetyltransferase: Namu_0579.
2. Acetyl phosphate <=> Acetate. ATP + Acetate <=> ADP + Acetyl phosphate (R00315, EC 2.7.2.1). Catalysed by acetate kinase: Namu_0580.

CAM (Crassulacean acid metabolism), dark (module M00168, complete in this genome)
1. Phosphoenolpyruvate + CO2 => Oxaloacetate. Orthophosphate + Oxaloacetate <=> H2O + Phosphoenolpyruvate + CO2 (R00345, EC 4.1.1.31). Catalysed by phosphoenolpyruvate carboxylase: Namu_4447.
2. Oxaloacetate <=> (S)-Malate. (S)-Malate + NAD+ <=> Oxaloacetate + NADH + H+ (R00342, EC 1.1.1.37). Catalysed by malate dehydrogenase: Namu_2256, Namu_2341.

Further reactions
  Pyruvate <=> Phosphoenolpyruvate. ATP + Pyruvate + Orthophosphate <=> AMP + Phosphoenolpyruvate + Diphosphate (R00206, EC 2.7.9.1). Catalysed by pyruvate, orthophosphate dikinase: Namu_2357, Namu_4080.
  Phosphoenolpyruvate => Pyruvate. ATP + Pyruvate <=> ADP + Phosphoenolpyruvate (R00200, EC 2.7.1.40). Catalysed by pyruvate kinase: Namu_1766, Namu_3070.
  Acetyl phosphate => Acetate. Acetyl phosphate + H2O <=> Acetate + Orthophosphate (R00317, EC 3.6.1.7). Catalysed by acylphosphatase: Namu_1888.
  Acetyl-CoA + Formate <=> Pyruvate. Acetyl-CoA + Formate <=> CoA + Pyruvate (R00212, EC 2.3.1.54). Catalysed by formate C-acetyltransferase: Namu_3208.
  Acetate <=> Acetyl adenylate. ATP + Acetate <=> Diphosphate + Acetyl adenylate (R00316, EC 6.2.1.1). Catalysed by acetyl-CoA synthetase: Namu_0701, Namu_0726.
  Acetyl adenylate <=> Acetyl-CoA. Acetyl adenylate + CoA <=> AMP + Acetyl-CoA (R00236, EC 6.2.1.1). Catalysed by acetyl-CoA synthetase: Namu_0701, Namu_0726.
  Acetyl-CoA => Acetoacetyl-CoA. 2 Acetyl-CoA <=> CoA + Acetoacetyl-CoA (R00238, EC 2.3.1.9). Catalysed by acetyl-CoA C-acetyltransferase: Namu_2198, Namu_4654.
  Acetyl-CoA => (S)-Malate. (S)-Malate + CoA <=> Acetyl-CoA + H2O + Glyoxylate (R00472, EC 2.3.3.9). Catalysed by malate synthase: Namu_0248, Namu_0267, Namu_0998.
  (S)-Malate <=> Pyruvate. (S)-Malate + NAD+ <=> Pyruvate + CO2 + NADH + H+ (R00214, EC 1.1.1.38). Catalysed by malate dehydrogenase (oxaloacetate-decarboxylating): Namu_0264, Namu_1302, Namu_1419, Namu_4139.
  Pyruvate => Oxaloacetate. ATP + Pyruvate + HCO3- <=> ADP + Orthophosphate + Oxaloacetate (R00344, EC 6.4.1.1). Catalysed by pyruvate carboxylase: Namu_1877.
  Pyruvate => Acetate. Pyruvate + Ubiquinone + H2O <=> Acetate + Ubiquinol + CO2 (R03145, EC 1.2.5.1). Catalysed by pyruvate dehydrogenase (quinone): Namu_1982, Namu_3686.
  Acetyl-CoA => Malonyl-CoA. ATP + Acetyl-CoA + HCO3- <=> ADP + Orthophosphate + Malonyl-CoA (R00742, EC 6.4.1.2). Catalysed by acetyl-CoA carboxylase, biotin carboxylase subunit: Namu_4804; acetyl-CoA carboxylase biotin carboxyl carrier protein: Namu_1410; acetyl-CoA/propionyl-CoA/long-chain acyl-CoA carboxylase, biotin carboxylase, biotin carboxyl carrier protein: Namu_1728, Namu_4233; acetyl-CoA/propionyl-CoA carboxylase carboxyl transferase subunit: Namu_2037.
  Acetyl-CoA => alpha-Isopropylmalate. alpha-Isopropylmalate + CoA <=> Acetyl-CoA + 3-Methyl-2-oxobutanoic acid + H2O (R01213, EC 2.3.3.13). Catalysed by 2-isopropylmalate synthase: Namu_0690, Namu_1473.
  (R)-Lactate => Pyruvate. (R)-Lactate + Acceptor <=> Pyruvate + Reduced acceptor (R00297, EC 1.1.99.6). Catalysed by D-lactate dehydrogenase: Namu_2934, Namu_3728.
  Phosphoenolpyruvate => Pyruvate. Nucleoside triphosphate + Pyruvate <=> NDP + Phosphoenolpyruvate (R02320, EC 2.7.1.40). Catalysed by pyruvate kinase: Namu_1766, Namu_3070.
  Oxaloacetate <=> Phosphoenolpyruvate. GTP + Oxaloacetate <=> GDP + Phosphoenolpyruvate + CO2 (R00431, EC 4.1.1.32). Catalysed by phosphoenolpyruvate carboxykinase (GTP): Namu_5314.
  Oxaloacetate <=> Phosphoenolpyruvate. ITP + Oxaloacetate <=> IDP + Phosphoenolpyruvate + CO2 (R00726, EC 4.1.1.32). Catalysed by phosphoenolpyruvate carboxykinase (GTP): Namu_5314.
  (S)-Malate <=> Fumarate. (S)-Malate <=> Fumarate + H2O (R01082, EC 4.2.1.2). Catalysed by fumarate hydratase, class II: Namu_4397.
  (S)-Lactate => Pyruvate. (S)-Lactate + 2 Ferricytochrome c <=> Pyruvate + 2 Ferrocytochrome c + 2 H+ (R00196, EC 1.1.2.3). Catalysed by L-lactate dehydrogenase (cytochrome): Namu_5297.
  (S)-Lactate <=> Pyruvate. (S)-Lactate + NAD+ <=> Pyruvate + NADH + H+ (R00703, EC 1.1.1.27). Catalysed by L-lactate dehydrogenase: Namu_0206.
  Acetaldehyde <=> Acetyl-CoA. Acetaldehyde + CoA + NAD+ <=> Acetyl-CoA + NADH + H+ (R00228, EC 1.2.1.10). Catalysed by acetaldehyde dehydrogenase (acetylating): Namu_2344; acetaldehyde dehydrogenase / alcohol dehydrogenase: Namu_3211; acetaldehyde dehydrogenase: Namu_4082.
  Acetaldehyde <=> Acetate. Acetaldehyde + NAD+ + H2O <=> Acetate + NADH + H+ (R00710, EC 1.2.1.3). Catalysed by aldehyde dehydrogenase (NAD+): Namu_1348, Namu_4544.
  Acetaldehyde <=> Acetate. Acetaldehyde + NADP+ + H2O <=> Acetate + NADPH + H+ (R00711, EC 1.2.1.-). Catalysed by aldehyde dehydrogenase: Namu_1779.
  Ethanol <=> Acetaldehyde. Ethanol + NAD+ <=> Acetaldehyde + NADH + H+ (R00754, EC 1.1.1.1). Catalysed by alcohol dehydrogenase: Namu_4805; acetaldehyde dehydrogenase / alcohol dehydrogenase: Namu_3211; alcohol dehydrogenase, propanol-preferring: Namu_1805, Namu_4805.
  (R)-S-Lactoylglutathione => (R)-Lactate. (R)-S-Lactoylglutathione + H2O <=> Glutathione + (R)-Lactate (R01736, EC 3.1.2.6). Catalysed by hydroxyacylglutathione hydrolase: Namu_3357.

Compounds on the reference map, across all species
Pyruvate; Acetyl-CoA; Acetate; Oxaloacetate; Succinate; Formate; Thiamin diphosphate; Phosphoenolpyruvate; Malonyl-CoA; Acetaldehyde; Fumarate; (S)-Malate; (S)-Lactate; Acetyl phosphate; (R)-Lactate; Acetoacetyl-CoA; (S)-Lactaldehyde; Ethanol; Methylglyoxal; (R)-Lactaldehyde; (R)-2-Hydroxybutane-1,2,4-tricarboxylate; (R)-2-Ethylmalate; alpha-Isopropylmalate; Acetylenedicarboxylate; (R)-S-Lactoylglutathione; 2-Hydroxyethylenedicarboxylate; 2-(alpha-Hydroxyethyl)thiamine diphosphate; Acetyl adenylate; 2-Propylmalate; Enzyme N6-(lipoyl)lysine; Enzyme N6-(dihydrolipoyl)lysine; [Dihydrolipoyllysine-residue acetyltransferase] S-acetyldihydrolipoyllysine

Modules complete in this genome
  Phosphate acetyltransferase-acetate kinase pathway, acetyl-CoA => acetate (M00579)
  CAM (Crassulacean acid metabolism), dark (M00168)
  Pyruvate oxidation, pyruvate => acetyl-CoA (M00307)

Related pathways
  Glycolysis / Gluconeogenesis; Citrate cycle (TCA cycle); Fatty acid biosynthesis; Alanine, aspartate and glutamate metabolism; Glycine, serine and threonine metabolism; Valine, leucine and isoleucine biosynthesis; Lysine biosynthesis; Glyoxylate and dicarboxylate metabolism; Propanoate metabolism; Butanoate metabolism; Nicotinate and nicotinamide metabolism; Biosynthesis of enediyne antibiotics
